L-arabinose degradation via L-ribulose in Chryseobacterium geocarposphaerae

Class: Carbohydrate degradation. Proteins placed by automatic annotation (unreviewed entries).

Sub-pathway: D-xylulose 5-phosphate from L-arabinose (bacterial route)
Step 1 of 3: L-arabinose isomerase (EC 5.3.1.4). Genes: araA (CLV73_0514, A0A2M9C6R5)
  beta-L-arabinopyranose = L-ribulose [RHEA:14821]
Step 2 of 3: ribulokinase (EC 2.7.1.16). Genes: araB (CLV73_0511, A0A2M9C6U6)
  L-ribulose + ATP = L-ribulose 5-phosphate + ADP + H(+) [RHEA:22072]
  D-ribulose + ATP = D-ribulose 5-phosphate + ADP + H(+) [RHEA:17601]
